# RNA biosynthesis > RNA polymerase II-dependent transcription > RNA polymerase-II phosphorylation/dephosphorylation > CTDK-I protein kinase complex

Organism: Phyllostachys edulis
Source: MapMan bin assignment (PLAZA 5.0)

RNA biosynthesis > RNA polymerase II-dependent transcription > RNA polymerase-II phosphorylation/dephosphorylation > CTDK-I protein kinase complex > catalytic component CDKC-1/CTK1 (3):
- PH02Gene06817
- PH02Gene15323
- PH02Gene16101

RNA biosynthesis > RNA polymerase II-dependent transcription > RNA polymerase-II phosphorylation/dephosphorylation > CTDK-I protein kinase complex > T-class cyclin regulatory component (4):
PH02Gene28721 PH02Gene33800 PH02Gene35940 PH02Gene45638

Identifier: 15.3.2.1
Parent bin: RNA biosynthesis > RNA polymerase II-dependent transcription > RNA polymerase-II phosphorylation/dephosphorylation
Child terms with annotated genes: RNA biosynthesis > RNA polymerase II-dependent transcription > RNA polymerase-II phosphorylation/dephosphorylation > CTDK-I protein kinase complex > catalytic component CDKC-1/CTK1 (3); RNA biosynthesis > RNA polymerase II-dependent transcription > RNA polymerase-II phosphorylation/dephosphorylation > CTDK-I protein kinase complex > T-class cyclin regulatory component (4)
